MapMan bin: Amino acid metabolism > degradation > branched-chain amino acid > valine > methylmalonate-semialdehyde dehydrogenase
Species: Tarenaya hassleriana
Database: MapMan bin assignment (PLAZA 5.0)
Identifier: 4.2.7.6.2
Parent bin: Amino acid metabolism > degradation > branched-chain amino acid > valine

Genes assigned to this bin (2):
- THA.LOC104807185
- THA.LOC104807187
